Selenocysteinyl-tRNA(Sec) biosynthesis in Vreelandella aquamarina

Class: Aminoacyl-tRNA biosynthesis. Proteins placed by automatic annotation (unreviewed entries).

Sub-pathway: L-seryl-tRNA(Sec) from L-serine and tRNA(Sec)
Step 1 of 1: serine--tRNA ligase (EC 6.1.1.11). Genes: serS (HMEPL2_39010, A0A6F8XIB0)
  tRNA(Ser) + L-serine + ATP = L-seryl-tRNA(Ser) + AMP + diphosphate + H(+) [RHEA:12292]
  tRNA(Sec) + L-serine + ATP = L-seryl-tRNA(Sec) + AMP + diphosphate + H(+) [RHEA:42580]
